EMBL GEMs Thermotoga neapolitana DSM 4359: Pyruvate metabolism
Organism: Thermotoga neapolitana DSM 4359
7 reactions and 9 genes.
The model file names no subsystems; reactions are grouped by the subsystem or pathway that their identifiers have in BiGG, VMH, KEGG or MetaCyc, so a group may be only a fragment of its pathway.

- Acetaldehyde + CoA + NAD+ ⇌ Acetyl-CoA + H+ + NADH in the cytosol. Acetaldehyde dehydrogenase (acetylating) (EC 1.2.1.10), encoded by WP_015919075.1 and WP_038067931.1.
- Acetyl-CoA + Phosphate ⇌ Acetyl phosphate + CoA in the cytosol. Phosphotransacetylase (EC 2.3.1.8), encoded by WP_038067955.1.
- Acetate + ATP ⇌ Acetyl phosphate + ADP in the cytosol. Acetate kinase (EC 2.7.2.15), encoded by WP_038066864.1.
- L-Lactate ⇌ D-Lactate in the cytosol. Lactate racemase (EC 5.1.2.1), encoded by WP_015920011.1.
- Reduced glutathione + D-Lactaldehyde + NAD+ ⇌ H+ + (R)-S-Lactoylglutathione + NADH in the cytosol. D-Lactaldehyde NAD+ oxidoreductase (glutathione-formylating), no gene assigned.
- ATP [cytosol] + H2O [cytosol] + Sodium [cytosol] → ADP [cytosol] + H+ [cytosol] + Phosphate [cytosol] + Sodium [extracellular space]. Sodium transport out via ABC system (EC 3.6.3.15, 3.6.3.7), encoded by WP_012645010.1 and WP_012645011.1.
- H+ + Oxaloacetate → CO2 + Pyruvate in the cytosol. Oxaloacetate decarboxylase (EC 4.1.1.3), encoded by WP_015920110.1 and WP_038066775.1.

Genes: WP_015919075.1, WP_038067931.1, WP_038066864.1, WP_015920011.1, WP_012645010.1, WP_012645011.1, WP_015920110.1, WP_038066775.1, WP_038067955.1